A KEGG organism pathway
Organism: Paraburkholderia caledonica (Prokaryotes > Bacteria > Betaproteobacteria > Paraburkholderia)
The steps and any description are KEGG's general ones. This genome's genes are matched to them by orthology.
Only part of this genome's gene assignments is listed here.

Reaction sequence 1 (genes listed for only part of it)
1) Sedoheptulose 7-phosphate => D-glycero-beta-D-manno-Heptose 7-phosphate. Reaction R05645.
2) D-glycero-beta-D-manno-Heptose 7-phosphate => D-glycero-beta-D-manno-Heptose 1,7-bisphosphate. ATP + D-glycero-beta-D-manno-Heptose 7-phosphate <=> ADP + D-glycero-beta-D-manno-Heptose 1,7-bisphosphate (R05646, EC 2.7.1.167). Catalysed by D-glycero-beta-D-manno-heptose-7-phosphate kinase: rfaE1 (CUJ87_12820).
3) D-glycero-beta-D-manno-Heptose 1,7-bisphosphate => D-glycero-beta-D-manno-Heptose 1-phosphate. D-glycero-beta-D-manno-Heptose 1,7-bisphosphate + H2O <=> D-glycero-beta-D-manno-Heptose 1-phosphate + Orthophosphate (R05647, EC 3.1.3.82). Catalysed by D-glycero-D-manno-heptose 1,7-bisphosphate phosphatase: CUJ87_02065.
4) D-glycero-beta-D-manno-Heptose 1-phosphate => ADP-D-glycero-beta-D-manno-heptose. ATP + D-glycero-beta-D-manno-Heptose 1-phosphate <=> Diphosphate + ADP-D-glycero-beta-D-manno-heptose (R05644, EC 2.7.7.70). Catalysed by D-glycero-beta-D-manno-heptose 1-phosphate adenylyltransferase: rfaE2 (CUJ87_01170).
5) ADP-D-glycero-beta-D-manno-heptose <=> ADP-L-glycero-beta-D-manno-heptose (R05176, EC 5.1.3.20). Catalysed by ADP-L-glycero-D-manno-heptose 6-epimerase: rfaD (CUJ87_12815).

Reaction sequence 2 (genes listed for only part of it)
1) D-Glucose 1-phosphate => dTDP-glucose. dTTP + D-Glucose 1-phosphate <=> Diphosphate + dTDP-glucose (R02328, EC 2.7.7.24). Catalysed by glucose-1-phosphate thymidylyltransferase: rfbA (CUJ87_03250).
2) dTDP-glucose => dTDP-4-oxo-6-deoxy-D-glucose. dTDP-glucose <=> dTDP-4-oxo-6-deoxy-D-glucose + H2O (R06513, EC 4.2.1.46). Catalysed by dTDP-glucose 4,6-dehydratase: rfbB (CUJ87_03245).
3) dTDP-4-oxo-6-deoxy-D-glucose <=> dTDP-4-dehydro-beta-L-rhamnose (R06514, EC 5.1.3.13). Catalysed by dTDP-4-dehydrorhamnose 3,5-epimerase: rfbC (CUJ87_03255), rfbC (CUJ87_10265).
4) dTDP-4-dehydro-beta-L-rhamnose => dTDP-L-rhamnose. Reaction R02777.

Reaction sequence 3 (genes listed for only part of it)
1) D-Ribulose 5-phosphate <=> D-Arabinose 5-phosphate. Reaction R01530.
2) D-Arabinose 5-phosphate => 3-Deoxy-D-manno-octulosonate 8-phosphate. 3-Deoxy-D-manno-octulosonate 8-phosphate + Orthophosphate <=> Phosphoenolpyruvate + D-Arabinose 5-phosphate + H2O (R03254, EC 2.5.1.55). Catalysed by 2-dehydro-3-deoxyphosphooctonate aldolase (KDO 8-P synthase): CUJ87_05720.
3) 3-Deoxy-D-manno-octulosonate 8-phosphate => 3-Deoxy-D-manno-octulosonate. 3-Deoxy-D-manno-octulosonate 8-phosphate + H2O <=> 3-Deoxy-D-manno-octulosonate + Orthophosphate (R03350, EC 3.1.3.45). Catalysed by 3-deoxy-D-manno-octulosonate 8-phosphate phosphatase (KDO 8-P phosphatase): CUJ87_01675.
4) 3-Deoxy-D-manno-octulosonate => CMP-3-deoxy-D-manno-octulosonate. Reaction R03351.

Further reactions
- D-glycero-alpha-D-manno-Heptose 1,7-bisphosphate => D-glycero-alpha-D-manno-Heptose 1-phosphate. D-glycero-alpha-D-manno-Heptose 1,7-bisphosphate + H2O <=> D-glycero-alpha-D-manno-Heptose 1-phosphate + Orthophosphate (R09771, EC 3.1.3.83). Catalysed by D-glycero-D-manno-heptose 1,7-bisphosphate phosphatase: CUJ87_02065.
- GDP-mannose => GDP-4-dehydro-6-deoxy-D-mannose. GDP-mannose <=> GDP-4-dehydro-6-deoxy-D-mannose + H2O (R00888, EC 4.2.1.47). Catalysed by GDPmannose 4,6-dehydratase: gmd (CUJ87_02775), gmd (CUJ87_08010).
- D-Mannose 1-phosphate <=> GDP-mannose. GTP + D-Mannose 1-phosphate <=> Diphosphate + GDP-mannose (R00885, EC 2.7.7.13). Catalysed by mannose-1-phosphate guanylyltransferase / mannose-6-phosphate isomerase: CUJ87_07955.
- D-Glucose 1-phosphate <=> UDP-glucose. UTP + D-Glucose 1-phosphate <=> Diphosphate + UDP-glucose (R00289, EC 2.7.7.9). Catalysed by UTP--glucose-1-phosphate uridylyltransferase: galU (CUJ87_08045), galU (CUJ87_11870).

Name of this pathway: O-Antigen nucleotide sugar biosynthesis - Paraburkholderia caledonica
KEGG pathway pcj00541
Class: Metabolism > Glycan biosynthesis and metabolism

Modules complete in this genome
- CMP-KDO biosynthesis, ribulose-5P => CMP-KDO (M00063)
- ADP-LDmanHep biosynthesis, sedoheptulose-7P => ADP-LDmanHep (M00064)
- dTDP-L-Rha biosynthesis, Glc-1P => dTDP-L-Rha (M00793)
- GDP-6-deoxy-Tal biosynthesis, GDP-Man => GDP-6-deoxy-Tal (M01019)
